Prephenate biosynthesis in Sulfurospirillum barnesii SES-3

Class: Metabolic intermediate biosynthesis. Proteins placed by automatic annotation (unreviewed entries).

Sub-pathway: prephenate from chorismate
Step 1 of 1: chorismate mutase (EC 5.4.99.5); prephenate dehydratase (EC 4.2.1.51). Genes: Sulba_0234 (I3XUD7)
  chorismate = prephenate [RHEA:13897]
  prephenate + H(+) = 3-phenylpyruvate + CO2 + H2O [RHEA:21648]
